Organism: Hydrocarboniphaga effusa AP103. Proteins placed by automatic annotation (unreviewed entries).

Sub-pathway: KDO(2)-lipid A from CMP-3-deoxy-D-manno-octulosonate and lipid IV(A)
Step 3 of 4: Kdo2-lipid IVA acyltransferase (EC 2.3.1.241). Genes: lpxL (WQQ_22890, I7ZK66)
  an alpha-Kdo-(2->4)-alpha-Kdo-(2->6)-lipid IVA + a fatty acyl-[ACP] = an alpha-Kdo-(2->4)-alpha-Kdo-(2->6)-(acyl)-lipid IVA + holo-[ACP] [RHEA:69396]

Not placed at a step:
Other members. Genes: acpP (WQQ_40750, I8T177)

Pathway: KDO(2)-lipid A biosynthesis (glycolipid biosynthesis) in Hydrocarboniphaga effusa AP103.
